Organism: Mycetocola zhujimingii CGMCC 1.16372, genome GCF_003065425.1 (Actinomycetota); 10 of 14 orthologous groups of one pathway present.

- GlnS, Glutamyl-tRNA synthetase (COG0008; EC 6.1.1.17): C3E77_RS09325 (WP_108391385.1, 506 aa)
- HemA, Glutamyl-tRNA reductase (COG0373; EC 1.2.1.70): C3E77_RS00510 (WP_108389861.1, 472 aa)
- HemL, Glutamate-1-semialdehyde aminotransferase (COG0001; EC 5.4.3.8): C3E77_RS00575 (WP_234031243.1, 442 aa)
- HemB, Delta-aminolevulinic acid dehydratase (porphobilinogen synthase) (COG0113; EC 4.2.1.24): C3E77_RS00570 (WP_108389871.1, 324 aa)
- HemC, Porphobilinogen deaminase (COG0181; EC 2.5.1.61): C3E77_RS00560 (WP_108389869.1, 327 aa)
- HemD, Uroporphyrinogen-III synthase (COG1587; EC 4.2.1.75): C3E77_RS00565 (WP_108389870.1, 264 aa), C3E77_RS09000 (WP_108391331.1, 377 aa)
- HemE, Uroporphyrinogen-III decarboxylase (COG0407; EC 4.1.1.37): C3E77_RS00525 (WP_108392862.1, 369 aa)
- HemN, Coproporphyrinogen III oxidase, SAM-dependent (COG0635; EC 1.3.98.3): C3E77_RS08245 (WP_108391196.1, 407 aa)
- HemY, Protoporphyrinogen IX oxidase (COG1232; EC 1.3.3.4): C3E77_RS00530 (WP_234031242.1, 518 aa)
- HemH, Protoheme ferro-lyase (ferrochelatase) (COG0276; EC 4.99.1.1): C3E77_RS00555 (WP_108389868.1, 393 aa)
Not found in this genome: HemF (COG0408), FldA (COG0716), HemJ (COG1981), CysG2 (COG1648)

Pathway or system: Heme biosynthesis.
